Organism: Rattus norvegicus (translated from human by orthology)
Evidence: text mining, prediction, high-throughput screens or automatic expansion of pathway diagrams; not curated as such by hand

Text-mined or predicted regulation:
- Transcription factors without a cited paper, each regulates transcription of [this gene product]: A0A8I5ZMQ8, E2f4, Ets1, Foxa1, Gata2, Prdm14 [PAZAR, DoRothEA confidence D]; Ebf1 [ENCODE-proximal]; Elk1, Irf2 [ReMap, DoRothEA confidence D]

Target: Pomp
Identifier: M0RBE4